# KEGG_PHOTOSYSTEM_II_PSBW_PROTEIN

Organism: Populus trichocarpa
Source: PlantGSEA

photosystem II PsbW protein

Genes (1):
- Potri.005G218800
